Steroid biosynthesis in Meleagris gallopavo
Subsystem of Path2Models BMID000000140345, a genome-scale metabolic model of Meleagris gallopavo. It holds 30 reactions and 15 genes.
The model assigns no subsystems; reactions are grouped by the KEGG pathway of their KEGG reaction, so a group may be only a fragment of its pathway. Arrows are two-way because the pipeline did not curate directions.

reaction | equation | compartment | EC | gene rule | PMID
R07486 | 2 H(+) + 5-dehydroavenasterol <-> avenasterol | intracellular | 1.14.21.6, 1.3.3.- | SC5D | -
cholesterol:NADP+ Delta24-oxidoreductase | H(+) + NADPH + desmosterol <-> cholesterol + NADP(+) | intracellular | 1.3.1.72 | DHCR24 | -
Cholesterol:NAD+ delta7-oxidoreductase | H(+) + NADH(2-) + cholesta-5,7-dien-3beta-ol <-> cholesterol + NAD(+) | intracellular | 1.3.1.21 | LOC100550588 | -
Cholesterol:NADP+ delta7-oxidoreductase | H(+) + NADPH + cholesta-5,7-dien-3beta-ol <-> cholesterol + NADP(+) | intracellular | 1.3.1.21 | LOC100550588 | -
cholesterol ester acylhydrolase | H2O + cholesterol ester <-> cholesterol + fatty acid anion | intracellular | 3.1.1.13 | CEL or LOC100551061 | -
Acyl-CoA:cholesterol O-acyltransferase | cholesterol + acyl-CoA <-> CoA + cholesterol ester | intracellular | 2.3.1.26 | SOAT1 | -
5alpha-cholest-7-en-3beta-ol, NADPH:oxygen 5-oxidoreductase | 2 H2O + NADP(+) + cholesta-5,7-dien-3beta-ol <-> H(+) + dioxygen + NADPH + 5alpha-cholest-7-en-3beta-ol | intracellular | 1.14.21.6, 1.3.3.2 | SC5D | -
5alpha-cholest-7-en-3beta-ol, NADH:oxygen 5-oxidoreductase | 2 H2O + cholesta-5,7-dien-3beta-ol + NAD(+) <-> H(+) + NADH(2-) + dioxygen + 5alpha-cholest-7-en-3beta-ol | intracellular | 1.14.21.6 | SC5D | -
lanosterol D24-reductase | H(+) + NADPH + 5alpha-cholesta-7,24-dien-3beta-ol <-> NADP(+) + 5alpha-cholest-7-en-3beta-ol | intracellular | 1.3.1.72 | DHCR24 | -
5alpha-cholest-7-en-3beta-ol, NAD(P)H:oxygen 5-oxidoreductase | H(+) + ergosta-5,7,24(28)-trien-3beta-ol + NADPH <-> NADP(+) + episterol | intracellular | 1.14.21.6 | SC5D | -
R07491 | episterol <-> ergosta-5,7,24(28)-trien-3beta-ol | intracellular | 1.14.21.6 | SC5D | -
R07492 | ergosta-5,7,24(28)-trien-3beta-ol <-> 24-methylenecholesterol | intracellular | 1.3.1.21 | LOC100550588 | -
R07493 | H(+) + 24-methylenecholesterol + NADPH <-> campesterol + NADP(+) | intracellular | 1.3.1.72 | DHCR24 | -
R07507 | H(+) + NADPH + 7-dehydrodesmosterol <-> NADP(+) + cholesta-5,7-dien-3beta-ol | intracellular | 1.3.1.72 | DHCR24 | -
R07498 | H(+) + zymosterol + NADPH <-> 5alpha-cholest-8-en-3beta-ol + NADP(+) | intracellular | 1.3.1.72 | DHCR24 | -
R07499 | H(+) + NADPH + 14-demethyllanosterol <-> NADP(+) + 4,4-dimethyl-5α-cholesta-8-en-3-β-ol | intracellular | 1.3.1.72 | DHCR24 | -
R07488 | H(+) + isofucosterol + NADPH <-> sitosterol + NADP(+) | intracellular | 1.3.1.70, 1.3.1.72 | DHCR24 | -
sterol,NADPH:oxygen oxidoreductase (14-methyl cleaving) | 4 H2O + formate + 3 NADP(+) + 4α-methyl-5α-ergosta-8,14,24(28)-trien-3β-ol <-> 2 H(+) + obtusifoliol + 3 dioxygen + 3 NADPH | intracellular | 1.14.13.70 | CYP51A1 | -
R07509 | 4 H2O + 4α-carboxy-4β-methyl-5α-cholesta-8,24-dien-3β-ol + 3 NADP(+) <-> 2 H(+) + 3 dioxygen + 3 NADPH + 14-demethyllanosterol | intracellular | 1.14.13.72 | FAXDC2 or MSMO1 | -
Lanosterol,NADPH:oxygen oxidoreductase (14-methyl cleaving) | 2 H(+) + 3 dioxygen + lanosterol + 3 NADPH <-> 4,4-dimethyl-5alpha-cholesta-8,14,24-trien-3beta-ol + 4 H2O + formate + 3 NADP(+) | intracellular | 1.14.13.70 | CYP51A1 | -
R07494 | CO(2) + 3-dehydro-4-methylzymosterol + NADPH <-> 4α-carboxy-4β-methyl-5α-cholesta-8,24-dien-3β-ol + NADP(+) | intracellular | 1.1.1.170 | NSDHL | -
lanosterol delta24-reductase | H(+) + lanosterol + NADPH <-> 24,25-dihydrolanosterol + NADP(+) | intracellular | 1.3.1.72 | DHCR24 | -
4alpha-methylzymosterol:NADP+ 3-oxidoreductase | H(+) + 3-dehydro-4-methylzymosterol + NADPH <-> 4alpha-methylzymosterol + NADP(+) | intracellular | 1.1.1.270 | HSD17B7 | -
R03611 | H2O + NADP(+) + calcidiol <-> H(+) + calciol + dioxygen + NADPH | intracellular | 1.14.13.13, 1.14.13.159 | CYP2R1 | -
calcitriol,NADPH:oxygen oxidoreductase (24-hydroxylating) | H2O + calcitetrol + NADP(+) <-> H(+) + calcitriol + dioxygen + NADPH | intracellular | 1.14.13.126 | CYP24A1 | -
calcidiol,NADPH:oxygen oxidoreductase (24-hydroxylating) | H2O + NADP(+) + (24R)-24,25-dihydroxycalciol <-> H(+) + dioxygen + NADPH + calcidiol | intracellular | 1.14.13.126 | CYP24A1 | -
squalene,NADPH:oxygen oxidoreductase (2,3-epoxidizing) | H(+) + squalene + dioxygen + NADPH <-> (S)-2,3-epoxysqualene + H2O + NADP(+) | intracellular | 1.14.13.132, 1.14.99.7 | SQLE | -
presqualene-diphosphate diphosphate-lyase (reducing, squalene-forming) | H(+) + presqualene diphosphate + NADPH <-> diphosphate(3-) + squalene + NADP(+) | intracellular | 1.3.1.-, 1.3.1.96, 2.5.1.21 | FDFT1 | -
farnesyl-diphosphate:farnesyl-diphosphate farnesyltransferase | 2 Farnesyl diphosphate <-> diphosphate(3-) + presqualene diphosphate | intracellular | 2.5.1.-, 2.5.1.103, 2.5.1.21, 2.5.1.96 | FDFT1 | -
R07487 | 5-dehydroavenasterol <-> isofucosterol | intracellular | 1.3.1.21 | LOC100550588 | -